# DNA replication - Aneurinibacillus soli
KEGG pathway asoc03030
Organism: Aneurinibacillus soli (Prokaryotes > Bacteria > Bacilli > Aneurinibacillus)
The steps and any description are KEGG's general ones. This genome's genes are matched to them by orthology.
Class: Genetic Information Processing > Replication and repair

A complex network of interacting proteins and enzymes is required for DNA replication. Generally, DNA replication follows a multistep enzymatic pathway. At the DNA replication fork, a DNA helicase (DnaB or MCM complex) precedes the DNA synthetic machinery and unwinds the duplex parental DNA in cooperation with the SSB or RPA. On the leading strand, replication occurs continuously in a 5 to 3 direction, whereas on the lagging strand, DNA replication occurs discontinuously by synthesis and joining of short Okazaki fragments. In prokaryotes, the leading strand replication apparatus consists of a DNA polymerase (pol III core), a sliding clamp (beta), and a clamp loader (gamma delta complex). The DNA primase (DnaG) is needed to form RNA primers. Normally, during replication of the lagging-strand DNA template, an RNA primer is removed either by an RNase H or by the 5 to 3 exonuclease activity of DNA pol I, and the DNA ligase joins the Okazaki fragments. In eukaryotes, three DNA polymerases (alpha, delta, and epsilon) have been identified. DNA primase forms a permanent complex with DNA polymerase alpha. PCNA and RFC function as a clamp and a clamp loader. FEN 1 and RNase H1 remove the RNA from the Okazaki fragments and DNA ligase I joins the DNA.

Genes:
  polC_2 (CB4_01501): DNA polymerase III PolC-type [K02342; EC 2.7.7.7]
  dnaE (CB4_03729): DNA polymerase III subunit alpha [K02337; EC 2.7.7.7]
  polC_3 (CB4_01883): DNA polymerase III PolC-type [K03763; EC 2.7.7.7]
  dnaX_2 (CB4_00334): DNA polymerase III subunit tau [K02343; EC 2.7.7.7]
  dnaX_1 (CB4_00320): DNA polymerase III subunit tau [K02341; EC 2.7.7.7]
  CB4_01332: DNA polymerase III subunit delta [K02340; EC 2.7.7.7]
  dnaN (CB4_00384): DNA polymerase III subunit beta [K02338; EC 2.7.7.7]
  dnaB_2 (CB4_02373): Replicative DNA helicase [K02314; EC 5.6.2.3]
  dnaB_1 (CB4_00409): Replicative DNA helicase [K02314; EC 5.6.2.3]
  dnaG (CB4_01440): DNA primase [K02316; EC 2.7.7.101]
  ssb_2 (CB4_02368): Single-stranded DNA-binding protein ssb [K03111]
  ssb_1 (CB4_00404): Single-stranded DNA-binding protein ssb [K03111]
  rnhA (CB4_03830): Ribonuclease H [K03469; EC 3.1.26.4]
  CB4_02280: hypothetical protein [K03469; EC 3.1.26.4]
  rnhB (CB4_01754): Ribonuclease HII [K03470; EC 3.1.26.4]
  polA (CB4_03714): DNA polymerase I [K02335; EC 2.7.7.7]
  ligA (CB4_04102): DNA ligase [K01972; EC 6.5.1.2]
